A KEGG organism pathway
Organism: Arcticibacterium luteifluviistationis (Prokaryotes > Bacteria > Bacteroidota > Arcticibacterium)
Genes are placed on KEGG's reference pathway by orthology. The organism may not use every step.

## Reactions
epsilon-Caprolactone => 6-Hydroxyhexanoic acid. epsilon-Caprolactone + H2O <=> 6-Hydroxyhexanoic acid (R03751, EC 3.1.1.17). Catalysed by gluconolactonase: DJ013_07690, DJ013_15300.
6-Hydroxyhexanoic acid => Adipate semialdehyde. 6-Hydroxyhexanoic acid + NADP+ <=> Adipate semialdehyde + NADPH + H+ (R05231, EC 1.1.1.2). Catalysed by alcohol dehydrogenase (NADP+): DJ013_09010.

The pathway described above: Caprolactam degradation - Arcticibacterium luteifluviistationis
KEGG pathway als00930
Class: Metabolism > Xenobiotics biodegradation and metabolism
